7,8-dihydroneopterin triphosphate biosynthesis in Leyella stercorea

Class: Cofactor biosynthesis. Proteins placed by automatic annotation (unreviewed entries).

Sub-pathway: 7,8-dihydroneopterin triphosphate from GTP
Step 1 of 1: GTP cyclohydrolase I (EC 3.5.4.16). Genes: folE (DW060_12330, A0A415GE87)
  GTP + H2O = 7,8-dihydroneopterin 3'-triphosphate + formate + H(+) [RHEA:17473]
